Murein Recycling in Microtetraspora malaysiensis NBRC 100735
Subsystem of EMBL GEMs Microtetraspora malaysiensis NBRC 100735, a genome-scale metabolic model of Microtetraspora malaysiensis NBRC 100735. It holds 26 reactions and 23 genes.
The model file names no subsystems; reactions are grouped by the subsystem or pathway that their identifiers have in BiGG, VMH, KEGG or MetaCyc, so a group may be only a fragment of its pathway.

1. D-alanine-D-alanine dipeptidase, EC 3.4.13.22
   D-Alanyl-D-alanine + H2O -> 2 D-Alanine  (cytosol)
   Genes: WP_084258726.1

2. Murein D,D-endopeptidase (murein5px4p) (periplasm)
   H2O + Two disacharide linked murein units, pentapeptide crosslinked tetrapeptide (A2pm->D-ala) (middle of chain) -> Two linked disacharide pentapeptide and tetrapeptide murein units (uncrosslinked, middle of chain)  (periplasm)
   Genes: WP_067125522.1 or WP_067135928.1

3. Murein D,D-endopeptidase (murein4px4px4p) (periplasm)
   H2O + Three disacharide linked murein units (tetrapeptide crosslinked tetrapeptide (A2pm->D-ala) & tetrapeptide corsslinked tetrapeptide (A2pm->D-ala)) (middle of chain) -> Three disacharide linked murein units (tetrapeptide crosslinked tetrapeptide (A2pm->D-ala), one uncrosslinked tetrapaptide) (middle of chain)  (periplasm)
   Genes: WP_067125522.1 or WP_067135928.1

4. Murein lytic transglycosylase (murein4px4p4p) (periplasm)
   Three disacharide linked murein units (tetrapeptide crosslinked tetrapeptide (A2pm->D-ala), one uncrosslinked tetrapaptide) (middle of chain) -> N-Acetyl-D-glucosamine(anhydrous)N-Acetylmuramyl-tetrapeptide + Two disacharide linked murein units, tetrapeptide corsslinked tetrapeptide (A2pm->D-ala) (middle of chain)  (periplasm)
   Genes: WP_067130950.1 or WP_067141716.1 or WP_084258810.1

5. N-Acetyl-D-glucosamine(anhydrous)N-Acetylmuramyl-tetrapeptide amidase (periplasm)
   N-Acetyl-D-glucosamine(anhydrous)N-Acetylmuramyl-tetrapeptide + H2O -> L-alanine-D-glutamate-meso-2,6-diaminoheptanedioate-D-alanine + N-Acetyl-D-glucosamine(anhydrous)N-Acetylmuramic acid  (periplasm)
   Genes: WP_084258642.1

6. Tetrapeptide (LalaDgluMdapDala) transport via ABC system (periplasm)
   ATP [cytosol] + H2O [cytosol] + L-alanine-D-glutamate-meso-2,6-diaminoheptanedioate-D-alanine [periplasm] -> L-alanine-D-glutamate-meso-2,6-diaminoheptanedioate-D-alanine [cytosol] + ADP [cytosol] + H+ [cytosol] + Phosphate [cytosol]
   Genes: WP_067138806.1 and WP_067139543.1 and WP_067139828.1 and WP_067139837.1 and WP_084259501.1

7. Tetrapeptide L,D-carboxypeptidase
   L-alanine-D-glutamate-meso-2,6-diaminoheptanedioate-D-alanine + H2O -> L-alanine-D-glutamate-meso-2,6-diaminoheptanedioate + D-Alanine  (cytosol)
   Genes: WP_067131643.1 or WP_067142892.1

8. UDP-N-acetylmuramate:L-alanyl-gamma-D-glutamyl-meso-diaminopimelate ligase
   L-alanine-D-glutamate-meso-2,6-diaminoheptanedioate + ATP + UDP-N-acetylmuramate -> ADP + H+ + Phosphate + UDP-N-acetylmuramoyl-L-alanyl-D-gamma-glutamyl-meso-2,6-diaminopimelate  (cytosol)

9. GlcNAc-anhMurNAc tetrapeptide transport in via proton symport (periplasm)
   N-Acetyl-D-glucosamine(anhydrous)N-Acetylmuramyl-tetrapeptide [periplasm] + H+ [periplasm] -> N-Acetyl-D-glucosamine(anhydrous)N-Acetylmuramyl-tetrapeptide [cytosol] + H+ [cytosol]

10. N-Acetyl-D-glucosamine(anhydrous)N-Acetylmuramyl-tetrapeptide amidase
   N-Acetyl-D-glucosamine(anhydrous)N-Acetylmuramyl-tetrapeptide + H2O -> L-alanine-D-glutamate-meso-2,6-diaminoheptanedioate-D-alanine + N-Acetyl-D-glucosamine(anhydrous)N-Acetylmuramic acid  (cytosol)
   Genes: WP_067136928.1 or WP_084258642.1

11. N-Acetyl-D-glucosamine(anhydrous)N-Acetylmuramyl beta -1,4-N-acetylglucosaminidase
   N-Acetyl-D-glucosamine(anhydrous)N-Acetylmuramic acid + H2O -> N-Acetyl-D-glucosamine + 1,6-anhydrous-N-Acetylmuramate  (cytosol)
   Genes: WP_084258745.1

12. N-acetylglucosamine kinase, EC 2.7.1.59
   N-Acetyl-D-glucosamine + ATP -> N-Acetyl-D-glucosamine 6-phosphate + ADP + H+  (cytosol)

13. 1,6-anhydrous-N-Acetylmuramate kinase
   1,6-anhydrous-N-Acetylmuramate + ATP + H2O -> N-acetylmuramate 6-phosphate + ADP + H+  (cytosol)
   Genes: WP_067126654.1

14. N-Acetyl-D-glucosamine(anhydrous)N-Acetylmuramyl-tetrapeptide L,D-carboxypeptidase
   N-Acetyl-D-glucosamine(anhydrous)N-Acetylmuramyl-tetrapeptide + H2O -> D-Alanine + N-Acetyl-D-glucosamine(anhydrous)N-Acetylmuramyl-tripeptide  (cytosol)
   Genes: WP_067131643.1 or WP_067142892.1

15. N-Acetyl-D-glucosamine(anhydrous)N-Acetylmuramyl-tripeptide amidase
   N-Acetyl-D-glucosamine(anhydrous)N-Acetylmuramyl-tripeptide + H2O -> L-alanine-D-glutamate-meso-2,6-diaminoheptanedioate + N-Acetyl-D-glucosamine(anhydrous)N-Acetylmuramic acid  (cytosol)
   Genes: WP_067136928.1 or WP_084258642.1

16. N-Acetyl-D-glucosamine(anhydrous)N-Acetylmuramyl-tripeptide beta -1,4-N-acetylglucosaminidase
   N-Acetyl-D-glucosamine(anhydrous)N-Acetylmuramyl-tripeptide + H2O -> N-Acetyl-D-glucosamine + 1,6-anhydrous-N-Acetylmuramyl-tripeptide  (cytosol)
   Genes: WP_084258745.1

17. Anhydrous-N-Acetylmuramyl-tripeptide amidase
   1,6-anhydrous-N-Acetylmuramyl-tripeptide + H2O -> L-alanine-D-glutamate-meso-2,6-diaminoheptanedioate + 1,6-anhydrous-N-Acetylmuramate  (cytosol)
   Genes: WP_067136928.1 or WP_084258642.1

18. N-Acetyl-D-glucosamine(anhydrous)N-Acetylmuramyl-tetrapeptide beta -1,4-N-acetylglucosaminidase
   N-Acetyl-D-glucosamine(anhydrous)N-Acetylmuramyl-tetrapeptide + H2O -> N-Acetyl-D-glucosamine + 1,6-anhydrous-N-Acetylmuramyl-tetrapeptide  (cytosol)
   Genes: WP_084258745.1

19. Anhydrous-N-Acetylmuramyl-tetrapeptide amidase
   1,6-anhydrous-N-Acetylmuramyl-tetrapeptide + H2O -> L-alanine-D-glutamate-meso-2,6-diaminoheptanedioate-D-alanine + 1,6-anhydrous-N-Acetylmuramate  (cytosol)
   Genes: WP_067136928.1 or WP_084258642.1

20. Anhydrous-N-Acetylmuramyl-tetrapeptide L,D-carboxypeptidase
   1,6-anhydrous-N-Acetylmuramyl-tetrapeptide + H2O -> D-Alanine + 1,6-anhydrous-N-Acetylmuramyl-tripeptide  (cytosol)
   Genes: WP_067131643.1 or WP_067142892.1

21. Murein D,D-endopeptidase (murein4px4p) (periplasm)
   H2O + Two disacharide linked murein units, tetrapeptide corsslinked tetrapeptide (A2pm->D-ala) (middle of chain) -> Two linked disacharide tetrapeptide murein units (uncrosslinked, middle of chain)  (periplasm)
   Genes: WP_067125522.1 or WP_067135928.1

22. Murein lytic transglycosylase (murein4p4p) (periplasm)
   Two linked disacharide tetrapeptide murein units (uncrosslinked, middle of chain) -> 2 N-Acetyl-D-glucosamine(anhydrous)N-Acetylmuramyl-tetrapeptide  (periplasm)
   Genes: WP_067130950.1 or WP_067141716.1 or WP_084258810.1

23. Murein L,D-endopeptidase (murein5px3p) (periplasm)
   H2O + Two disacharide linked murein units, pentapeptide corsslinked tripeptide (A2pm->A2pm) (middle of chain) -> Two linked disacharide pentapeptide and tripeptide murein units (uncrosslinked, middle of chain)  (periplasm)
   Genes: WP_067125642.1 or WP_067128512.1 or WP_067132859.1 or WP_067134850.1

24. Murein lytic transglycosylase (murein4p3p) (periplasm)
   Two linked disacharide tetrapeptide and tripeptide murein units (uncrosslinked, middle of chain) -> N-Acetyl-D-glucosamine(anhydrous)N-Acetylmuramyl-tripeptide + N-Acetyl-D-glucosamine(anhydrous)N-Acetylmuramyl-tetrapeptide  (periplasm)
   Genes: WP_067130950.1 or WP_067141716.1 or WP_084258810.1

25. N-Acetyl-D-glucosamine(anhydrous)N-Acetylmuramyl-tripeptide amidase (periplasm)
   N-Acetyl-D-glucosamine(anhydrous)N-Acetylmuramyl-tripeptide + H2O -> L-alanine-D-glutamate-meso-2,6-diaminoheptanedioate + N-Acetyl-D-glucosamine(anhydrous)N-Acetylmuramic acid  (periplasm)
   Genes: WP_084258642.1

26. Tripeptide (LalaDgluMdap) transport via ABC system (periplasm)
   ATP [cytosol] + H2O [cytosol] + L-alanine-D-glutamate-meso-2,6-diaminoheptanedioate [periplasm] -> L-alanine-D-glutamate-meso-2,6-diaminoheptanedioate [cytosol] + ADP [cytosol] + H+ [cytosol] + Phosphate [cytosol]
   Genes: (WP_067138806.1 and WP_067139462.1 and WP_067139543.1 and WP_067139837.1 and WP_084259501.1) or (WP_067138806.1 and WP_067139543.1 and WP_067139837.1 and WP_067141415.1 and WP_084259501.1)